A KEGG organism pathway
Organism: Jeotgalibaca dankookensis (Prokaryotes > Bacteria > Bacilli > Jeotgalibaca)
Genes are placed on KEGG's reference pathway by orthology. The organism may not use every step.

Reaction sequence 1 (genes listed for only part of it)
Step 1: Malonyl-[acyl-carrier protein] => Malonyl-[acp] methyl ester. Reaction R09543. No gene is listed for this step.
Step 2: Malonyl-[acp] methyl ester => 3-Ketoglutaryl-[acp] methyl ester. Malonyl-[acp] methyl ester + Malonyl-[acyl-carrier protein] <=> 3-Ketoglutaryl-[acp] methyl ester + CO2 + Acyl-carrier protein (R10115, EC 2.3.1.179). Catalysed by 3-oxoacyl-[acyl-carrier-protein] synthase II: fabF (BW727_100891).
Step 3: 3-Ketoglutaryl-[acp] methyl ester => 3-Hydroxyglutaryl-[acp] methyl ester. 3-Ketoglutaryl-[acp] methyl ester + NADPH + H+ <=> 3-Hydroxyglutaryl-[acp] methyl ester + NADP+ (R10116, EC 1.1.1.100). Catalysed by 3-oxoacyl-[acyl-carrier protein] reductase: fabG_1 (BW727_100620), fabG_2 (BW727_100892).
Step 4: 3-Hydroxyglutaryl-[acp] methyl ester => Enoylglutaryl-[acp] methyl ester. 3-Hydroxyglutaryl-[acp] methyl ester <=> Enoylglutaryl-[acp] methyl ester + H2O (R10117, EC 4.2.1.59). Catalysed by 3-hydroxyacyl-[acyl-carrier-protein] dehydratase: fabZ (BW727_100889).
Step 5: Enoylglutaryl-[acp] methyl ester => Glutaryl-[acp] methyl ester. Reaction R10118. No gene is listed for this step.
Step 6: Glutaryl-[acp] methyl ester => 3-Ketopimeloyl-[acp] methyl ester. Glutaryl-[acp] methyl ester + Malonyl-[acyl-carrier protein] <=> 3-Ketopimeloyl-[acp] methyl ester + CO2 + Acyl-carrier protein (R10119, EC 2.3.1.179). Catalysed by 3-oxoacyl-[acyl-carrier-protein] synthase II: fabF.
Step 7: 3-Ketopimeloyl-[acp] methyl ester => 3-Hydroxypimeloyl-[acp] methyl ester. 3-Ketopimeloyl-[acp] methyl ester + NADPH + H+ <=> 3-Hydroxypimeloyl-[acp] methyl ester + NADP+ (R10120, EC 1.1.1.100). Catalysed by 3-oxoacyl-[acyl-carrier protein] reductase: fabG_1, fabG_2.
Step 8: 3-Hydroxypimeloyl-[acp] methyl ester => Enoylpimeloyl-[acp] methyl ester. 3-Hydroxypimeloyl-[acp] methyl ester <=> Enoylpimeloyl-[acp] methyl ester + H2O (R10121, EC 4.2.1.59). Catalysed by 3-hydroxyacyl-[acyl-carrier-protein] dehydratase: fabZ.
Step 9: Enoylpimeloyl-[acp] methyl ester => Pimeloyl-[acyl-carrier protein] methyl ester. Reaction R10122. No gene is listed for this step.
Step 10: Pimeloyl-[acyl-carrier protein] methyl ester => Pimeloyl-[acyl-carrier protein]. Reaction R09725. No gene is listed for this step.

Further reactions
  Biotin => Biotinyl-5'-AMP. ATP + Biotin <=> Diphosphate + Biotinyl-5'-AMP (R01074, EC 6.3.4.15). Catalysed by BirA family transcriptional regulator, biotin operon repressor / biotin---[acetyl-CoA-carboxylase] ligase: birA (BW727_101312).
  Biotinyl-5'-AMP => Holo-[carboxylase]. Biotinyl-5'-AMP + Apo-[carboxylase] <=> AMP + Holo-[carboxylase] (R05145, EC 6.3.4.15). Catalysed by BirA family transcriptional regulator, biotin operon repressor / biotin---[acetyl-CoA-carboxylase] ligase: birA.

Name of this pathway: Biotin metabolism - Jeotgalibaca dankookensis
KEGG pathway jda00780
Class: Metabolism > Metabolism of cofactors and vitamins

Biotin (vitamin H or vitamin B7) is the essential cofactor of biotin-dependent carboxylases, such as pyruvate carboxylase and acetyl-CoA carboxylase. Mammals cannot synthesize biotin, while in bacteria, fungi, and plants it is synthesized from pimelate thioester through different pathways. In E. coli and many organisms, pimelate thioester is derived from malonyl-ACP. The pathway starts with the methylation to malonyl-ACP methyl ester, followed by the fatty acid chain elongation cycle to form pimeloyl-ACP methyl ester, which is then demethylated to form pimeloyl-ACP. Pimeloyl-ACP is converted to biotin through the final four steps in the biotin bicyclic ring assembly, which are conserved among biotin-producing organisms. In B. subtilis, biotin is derived from pimeloyl-ACP formed by oxidative cleavage of long-chain acyl-ACPs. Some bacteria synthesize biotin from pimeloyl-CoA derived from pimelate. Biotin is covalently attached to biotin-dependent carboxylase by biotin protein ligase, also known as holocarboxylase synthase in mammals, to form an active holocarboxylase. After degradation of the biotinylated carboxylase into biocytin, it is further degraded by biotinidase to release free biotin, which is recycled in holocarboxylase synthesis. Biotin is catabolized by beta-oxidation of the valeric acid side chain or oxidation of sulfur in the heterocyclic ring.
